2686091.3 (emmamglass/ProbioticsAndWomensHealth): Lysine biosynthesis
Organism: Virgibacillus ihumii
14 reactions and 26 genes.
The model file names no subsystems; reactions are grouped by the subsystem or pathway that their identifiers have in BiGG, VMH, KEGG or MetaCyc, so a group may be only a fragment of its pathway.
Gene identifiers with a prefix, such as ess:ATZ33_13060, appear to be sequence matches in KEGG and can belong to other species.

- N-Succinyl-L-2,6-diaminopimelate + H2O <-> Succinate + LL-2,6-Diaminopimelate in the cytosol. N-Succinyl-LL-2,6-diaminoheptanedioate amidohydrolase (EC 3.5.1.18), encoded by ess:ATZ33_13060 or lao:AOX59_17300 or pali:A3K91_0639 or spat:A0O21_01090 or lacy:A4V08_35160.
- LL-2,6-Diaminopimelate <-> meso-2,6-Diaminopimelate in the cytosol. DAPE (EC 5.1.1.7), encoded by vhl:BME96_12285.
- ATP + meso-2,6-Diaminopimelate + UDP-N-acetylmuramoyl-L-alanyl-D-glutamate -> UDP-N-acetylmuramoyl-L-alanyl-D-gamma-glutamyl-meso-2-6-diaminopimelate + ADP + Phosphate + H+ in the cytosol. Udp-N-Acetylmuramoyl-L-Alanyl-D-Glutamate:(L)-Meso-2,6-Diaminoheptanedioate Gamma-Ligase (Adp-Forming) (EC 6.3.2.13), encoded by lao:AOX59_01470.
- Ala-Ala + UDP-N-acetylmuramoyl-L-alanyl-D-gamma-glutamyl-meso-2-6-diaminopimelate + ATP <-> ADP + Phosphate + H+ + UDP-N-acetylmuramoyl-L-alanyl-D-glutamyl-6-carboxy-L-lysyl-D-alanyl- D-alanine in the cytosol. UDP-N-acetylmuramoyl-L-alanyl-D-glutamyl-meso-2,6-diaminopimeloyl-D-alanyl-D-alanine synthetase (EC 6.3.2.10, 6.3.2.15), encoded by hmo:HM1_1592 or halk:CUU95_12670 or vne:CFK40_12940 or net:Neut_0908 or mmc:Mmcs_4665.
- H+ + meso-2,6-Diaminopimelate -> L-Lysine + CO2 in the cytosol. DAP-decarboxylase (EC 4.1.1.20), encoded by vhl:BME96_09490.
- N-acetyl-LL-2,6-diaminopimelate + H2O <-> LL-2,6-Diaminopimelate + Acetate in the cytosol. N6-Acetyl-LL-2,6-diaminoheptanedioate amidohydrolase (EC 3.5.1.47), encoded by vir:X953_12735.
- 2-Oxoglutarate + LL-2,6-Diaminopimelate -> H2O + L-Glutamate + H+ + tetrahydrodipicolinate in the cytosol. Ll-Dap Aminotransferase (EC 2.6.1.83), encoded by vne:CFK40_18820.
- L-2-Aminoadipate + 2-Oxoglutarate <-> 2-Oxoadipate + L-Glutamate in the cytosol. 2-Aminoadipic Aminotransferase (EC 2.6.1.39), encoded by scd:Spica_0930 or grc:GI584_22850 or dfg:B0537_08985 or ctm:Cabther_A1999 or cdrk:B9W14_12950.
- 2-Oxoglutarate + N-Succinyl-L-2,6-diaminopimelate <-> N-Succinyl-L-2-amino-6-oxopimelate + L-Glutamate in the cytosol. N-Succinyl-L-2,6-Diaminoheptanedioate:2-Oxoglutarate Amino-Transferase (EC 2.6.1.17), encoded by bthv:CQJ30_02705.
- 2-Oxoglutarate + N-acetyl-LL-2,6-diaminopimelate <-> L-Glutamate + L-2-Acetamido-6-oxopimelate in the cytosol. Acetyl-L,L-diaminopimelate aminotransferase (EC 2.6.1.-), encoded by vir:X953_12800.
- tetrahydrodipicolinate + H2O + Acetyl-CoA <-> L-2-Acetamido-6-oxopimelate + CoA in the cytosol. Acetyl-CoA:L-2,3,4,5-tetrahydrodipicolinate N2-acetyltransferase (EC 2.3.1.89), encoded by hmn:HM131_12705 or fsy:FsymDg_1057.
- NAD + tetrahydrodipicolinate <-> Dihydrodipicolinate + NADH + H+ in the cytosol. (S)-2,3,4,5-tetrahydropyridine-2,6-dicarboxylate:NAD(P)+ oxidoreductase (EC 1.3.1.26), encoded by lao:AOX59_04575.
- NADP + tetrahydrodipicolinate <-> NADPH + H+ + Dihydrodipicolinate in the cytosol. (S)-2,3,4,5-tetrahydropyridine-2,6-dicarboxylate:NAD(P)+ oxidoreductase (EC 1.3.1.26), encoded by lao:AOX59_04575.
- C-terminal L-glutamo group(2-) + ATP + L-2-Aminoadipate <-> C-terminal-L-glutamyl-gamma-L-alpha-aminoadipate(3-) + ADP + Phosphate + H+ in the cytosol. LysW:L-2-aminoadipate ligase (ADP-forming) (EC 6.3.2.-, 6.3.2.43), encoded by nga:Ngar_c14560.

Genes: vhl:BME96_12285, ess:ATZ33_13060, lao:AOX59_17300, pali:A3K91_0639, spat:A0O21_01090, lacy:A4V08_35160, scd:Spica_0930, grc:GI584_22850, dfg:B0537_08985, ctm:Cabther_A1999, cdrk:B9W14_12950, hmo:HM1_1592, halk:CUU95_12670, vne:CFK40_12940, net:Neut_0908, mmc:Mmcs_4665, vir:X953_12735, hmn:HM131_12705, fsy:FsymDg_1057, lao:AOX59_01470, vhl:BME96_09490, nga:Ngar_c14560, lao:AOX59_04575, vne:CFK40_18820, bthv:CQJ30_02705, vir:X953_12800